# Tyrosine metabolism - Rufibacter sp. DG15C
KEGG pathway rud00350
Organism: Rufibacter sp. DG15C (Prokaryotes > Bacteria > Bacteroidota > Rufibacter)
The steps and any description are KEGG's general ones. This genome's genes are matched to them by orthology.
Class: Metabolism > Amino acid metabolism

Tyrosine degradation, tyrosine => homogentisate (module M00044, partly present)
Step 1: L-Tyrosine <=> 3-(4-Hydroxyphenyl)pyruvate. L-Tyrosine + 2-Oxoglutarate <=> 3-(4-Hydroxyphenyl)pyruvate + L-Glutamate (R00734, EC 2.6.1.1, 2.6.1.9). Catalysed by aspartate aminotransferase: TH61_11810, TH61_14090; histidinol-phosphate aminotransferase: TH61_14805.
Step 2: 3-(4-Hydroxyphenyl)pyruvate => Homogentisate. 3-(4-Hydroxyphenyl)pyruvate + Oxygen <=> Homogentisate + CO2 (R02521, EC 1.13.11.27). Catalysed by 4-hydroxyphenylpyruvate dioxygenase: TH61_16750.
Step 3: Homogentisate => 4-Maleylacetoacetate. Homogentisate + Oxygen <=> 4-Maleylacetoacetate (R02519, EC 1.13.11.5). Catalysed by homogentisate 1,2-dioxygenase: TH61_08180.
Step 4: 4-Maleylacetoacetate => 4-Fumarylacetoacetate. Reaction R03181. No gene is listed for this step.
Step 5: 4-Fumarylacetoacetate => Acetoacetate + Fumarate. Acetoacetate + Fumarate <=> 4-Fumarylacetoacetate + H2O (R01364, EC 3.7.1.2). Catalysed by fumarylacetoacetase: TH61_10550.

Further reactions
3,4-Dihydroxy-L-phenylalanine => Dopamine. 3,4-Dihydroxy-L-phenylalanine <=> Dopamine + CO2 (R02080, EC 4.1.1.28). Catalysed by aromatic-L-amino-acid/L-tryptophan decarboxylase: TH61_13360.
L-Tyrosine => Tyramine. L-Tyrosine <=> Tyramine + CO2 (R00736, EC 4.1.1.28). Catalysed by aromatic-L-amino-acid/L-tryptophan decarboxylase: TH61_13360.
Succinate semialdehyde => Succinate. Succinate semialdehyde + NAD+ + H2O <=> Succinate + NADH + H+ (R00713, EC 1.2.1.16). Catalysed by succinate-semialdehyde dehydrogenase / glutarate-semialdehyde dehydrogenase: TH61_17150.
Succinate semialdehyde => Succinate. Succinate semialdehyde + NADP+ + H2O <=> Succinate + NADPH + H+ (R00714, EC 1.2.1.16, 1.2.1.79). Catalysed by succinate-semialdehyde dehydrogenase / glutarate-semialdehyde dehydrogenase: TH61_17150.
